A KEGG organism pathway
Organism: Thrips palmi (melon thrips) (Eukaryotes > Animals > Insects > other Insecta)
Derived from the reference map by orthology, which does not show that the pathway is active here.

Genes:
117651750: lysosome-associated membrane glycoprotein 1-like [K06528]
zip (117650018): myosin heavy chain, non-muscle [K10352]

Name of this pathway: Virion - Lassa virus and SFTS virus - Thrips palmi (melon thrips)
KEGG pathway tpal03273
Class: Genetic Information Processing > Information processing in viruses
